Pathway: Fructose and mannose metabolism - Rubripirellula lacrimiformis
KEGG pathway rlc00051
Organism: Rubripirellula lacrimiformis (Prokaryotes > Bacteria > Planctomycetota > Rubripirellula)
Genes are placed on KEGG's reference pathway by orthology. The organism may not use every step.
Only part of this genome's gene assignments is listed here.
Class: Metabolism > Carbohydrate metabolism

[GDP-Man biosynthesis, Fru-6P => GDP-Man (module M01000, complete in this genome)]
Step 1: D-Fructose 6-phosphate <=> D-Mannose 6-phosphate. D-Mannose 6-phosphate <=> D-Fructose 6-phosphate (R00772, EC 5.3.1.8). Catalysed by mannose-6-phosphate isomerase: gmuF (K227x_13030).
Step 2: D-Mannose 6-phosphate <=> D-Mannose 1-phosphate (R01818, EC 5.4.2.8). Catalysed by phosphomannomutase: glmM (K227x_47220).
Step 3: D-Mannose 1-phosphate => GDP-mannose. GTP + D-Mannose 1-phosphate <=> Diphosphate + GDP-mannose (R00885, EC 2.7.7.13). Catalysed by mannose-1-phosphate guanylyltransferase: manC (K227x_22870).

[GDP-L-Fuc biosynthesis, GDP-Man => GDP-L-Fuc (module M01016, complete in this genome)]
Step 1: GDP-mannose => GDP-4-dehydro-6-deoxy-D-mannose. GDP-mannose <=> GDP-4-dehydro-6-deoxy-D-mannose + H2O (R00888, EC 4.2.1.47). Catalysed by GDPmannose 4,6-dehydratase: gmd_1 (K227x_18930), gmd_2 (K227x_38660).
Step 2: GDP-4-dehydro-6-deoxy-D-mannose => GDP-L-fucose. GDP-L-fucose + NADP+ <=> GDP-4-dehydro-6-deoxy-D-mannose + NADPH + H+ (R05692, EC 1.1.1.271). Catalysed by GDP-L-fucose synthase: fcl (K227x_38650).

[Further reactions]
D-Fructose => D-Fructose 6-phosphate. ATP + D-Fructose <=> ADP + D-Fructose 6-phosphate (R00760, EC 2.7.1.4). Catalysed by fructokinase: hldE (K227x_06030).
D-Fructose 6-phosphate => D-Fructose 1,6-bisphosphate. ATP + D-Fructose 6-phosphate <=> ADP + D-Fructose 1,6-bisphosphate (R00756, EC 2.7.1.11). Catalysed by 6-phosphofructokinase 1: pfkA (K227x_04800); ATP-dependent phosphofructokinase / diphosphate-dependent phosphofructokinase: pfp_2 (K227x_47500).
D-Fructose 6-phosphate <=> D-Fructose 1,6-bisphosphate. Diphosphate + D-Fructose 6-phosphate <=> Orthophosphate + D-Fructose 1,6-bisphosphate (R00764, EC 2.7.1.90). Catalysed by diphosphate-dependent phosphofructokinase: pfp_1 (K227x_39060); ATP-dependent phosphofructokinase / diphosphate-dependent phosphofructokinase: pfp_2.
D-Fructose 1,6-bisphosphate <=> D-Glyceraldehyde 3-phosphate. D-Fructose 1,6-bisphosphate <=> Glycerone phosphate + D-Glyceraldehyde 3-phosphate (R01068, EC 4.1.2.13). Catalysed by fructose-bisphosphate aldolase, class II: fbaA (K227x_13000); fructose-bisphosphate aldolase, class I: fbaB (K227x_04680).
D-Fructose 1-phosphate <=> Glycerone phosphate + D-Glyceraldehyde (R02568, EC 4.1.2.13). Catalysed by fructose-bisphosphate aldolase, class II: fbaA; fructose-bisphosphate aldolase, class I: fbaB.
L-Rhamnose <=> L-Rhamnulose (R02437, EC 5.3.1.14). Catalysed by L-rhamnose isomerase: rhaA (K227x_57630).
L-Rhamnulose => L-Rhamnulose 1-phosphate. ATP + L-Rhamnulose <=> ADP + L-Rhamnulose 1-phosphate (R03014, EC 2.7.1.5). Catalysed by rhamnulokinase: rhaB (K227x_47440).
2-Dehydro-3-deoxy-L-rhamnonate => (S)-Lactaldehyde. 2-Dehydro-3-deoxy-L-rhamnonate <=> (S)-Lactaldehyde + Pyruvate (R02261, EC 4.1.2.53). Catalysed by 2-dehydro-3-deoxy-L-rhamnonate aldolase: rhmA (K227x_22900).
D-Sorbitol <=> D-Fructose. D-Sorbitol + NAD+ <=> D-Fructose + NADH + H+ (R00875, EC 1.1.1.14). Catalysed by L-iditol 2-dehydrogenase: K227x_16670, gutB_2 (K227x_61310).
alpha-D-Glucose <=> D-Fructose (R00878, EC 5.3.1.5). Catalysed by xylose isomerase: xylA (K227x_09930).
L-Fuculose 1-phosphate => (S)-Lactaldehyde + Glycerone phosphate. L-Fuculose 1-phosphate <=> Glycerone phosphate + (S)-Lactaldehyde (R02262, EC 4.1.2.17). Catalysed by L-fuculose-phosphate aldolase: mtnB (K227x_16080), fucA_1 (K227x_55880).
D-Allose 6-phosphate <=> D-Allulose 6-phosphate (R09030, EC 5.3.1.6). Catalysed by ribose 5-phosphate isomerase B: rpiB_1 (K227x_15930), rpiB_2 (K227x_17640).
L-Fucose => L-Fucono-1,5-lactone. L-Fucose + NAD+ <=> L-Fucono-1,5-lactone + NADH + H+ (R08926, EC 1.1.1.122). Catalysed by D-threo-aldose 1-dehydrogenase: pld1 (K227x_30110).
L-Fucono-1,5-lactone => L-Fuconate. L-Fucono-1,5-lactone + H2O <=> L-Fuconate (R10689, EC 3.1.1.120). Catalysed by L-fucono-1,5-lactonase: K227x_25380.
alpha-L-Fucopyranose <=> beta-L-Fucopyranose (R10764, EC 5.1.3.29). Catalysed by L-fucose mutarotase: fucU (K227x_60460).
Mannitol <=> D-Fructose. Mannitol + NAD+ <=> D-Fructose + NADH + H+ (R00868, EC 1.1.1.67). Catalysed by mannitol 2-dehydrogenase: mtlK (K227x_04580).
D-Mannitol 1-phosphate <=> Mannitol. D-Mannitol 1-phosphate + H2O <=> Mannitol + Orthophosphate (R02167, EC 3.1.3.22). Catalysed by mannitol-1-/sugar-/sorbitol-6-/2-deoxyglucose-6-phosphatase: yniC (K227x_57930).

[Modules complete in this genome]
GDP-L-Fuc biosynthesis, GDP-Man => GDP-L-Fuc (M01016)
GDP-Man biosynthesis, Fru-6P => GDP-Man (M01000)
